Organism: Spirodela polyrhiza
Source: MapMan bin assignment (PLAZA 5.0)

Genes assigned to this bin (1):
- Spipo24G0020100

MapMan bin: Chromatin organisation > nucleosome remodeling > SWI/SNF chromatin remodeling complexes > BAF-type modules > component AN3/GIF
Identifier: 12.4.1.2.1
Parent bin: Chromatin organisation > nucleosome remodeling > SWI/SNF chromatin remodeling complexes > BAF-type modules
